GMP biosynthesis in Parolsenella catena

Class: Purine metabolism. Proteins placed by automatic annotation (unreviewed entries).

Sub-pathway: GMP from XMP (L-Gln route)
Step 1 of 1: GMP synthase (glutamine-hydrolyzing) (EC 6.3.5.2). Genes: guaA (Pcatena_14720, A0A3G9KB50)
  XMP + L-glutamine + ATP + H2O = GMP + L-glutamate + AMP + diphosphate + 2 H(+) [RHEA:11680]
